Selenocysteinyl-tRNA(Sec) biosynthesis in Propionivibrio dicarboxylicus

Class: Aminoacyl-tRNA biosynthesis. Proteins placed by automatic annotation (unreviewed entries).

Sub-pathway: L-seryl-tRNA(Sec) from L-serine and tRNA(Sec)
Step 1 of 1: serine--tRNA ligase (EC 6.1.1.11). Genes: serS (SAMN05660652_01600, A0A1G8BUX6)
  tRNA(Ser) + L-serine + ATP = L-seryl-tRNA(Ser) + AMP + diphosphate + H(+) [RHEA:12292]
  tRNA(Sec) + L-serine + ATP = L-seryl-tRNA(Sec) + AMP + diphosphate + H(+) [RHEA:42580]

Sub-pathway: selenocysteinyl-tRNA(Sec) from L-seryl-tRNA(Sec) (bacterial route)
Step 1 of 1: L-seryl-tRNA(Sec) selenium transferase (EC 2.9.1.1). Genes: selA (SAMN05660652_02548, A0A1G8GD53)
  L-seryl-tRNA(Sec) + selenophosphate + H(+) = L-selenocysteinyl-tRNA(Sec) + phosphate [RHEA:22728]
